Pathway: Homologous recombination - Nicotiana tomentosiformis
KEGG pathway nto03440
Organism: Nicotiana tomentosiformis (Eukaryotes > Plants > Eudicots > Nightshade family)
Derived from the reference map by orthology, which does not show that the pathway is active here.
Class: Genetic Information Processing > Replication and repair

Homologous recombination (HR) is essential for the accurate repair of DNA double-strand breaks (DSBs), potentially lethal lesions. HR takes place in the late S-G2 phase of the cell cycle and involves the generation of a single-stranded region of DNA, followed by strand invasion, formation of a Holliday junction, DNA synthesis using the intact strand as a template, branch migration and resolution. It is investigated that RecA/Rad51 family proteins play a central role. The breast cancer susceptibility protein Brca2 and the RecQ helicase BLM (Bloom syndrome mutated) are tumor suppressors that maintain genome integrity, at least in part, through HR.

Interactions and regulation (reference wiring, genes placed by orthology):
  Key: -> activation, -| inhibition, => induced expression, =| repressed expression, --- binding, -+- dissociation, ..> indirect effect, -/- lost interaction, ... state change.
  104116984 [BRIP1] --- 104108801 [TOPBP1]/104099658 [TOPBP1]/104108747 [TOPBP1]
  104088300 [BABAM]/104109120 [BABAM] --- 104102240 [BRE]; 104119253 [BRCC3]
  104091081 [BRCA2] --- 104102256 [SHFM1]/104096198 [SHFM1]

Genes:
  104104081: single-stranded DNA-binding protein, mitochondrial [K03111]
  104120078: DNA repair protein recA homolog 1, chloroplastic [K03553]
  104121604: DNA repair protein recA homolog 3, mitochondrial [K03553]
  104095958: LOW QUALITY PROTEIN: DNA polymerase I B, chloroplastic/mitochondrial-like [K02335; EC 2.7.7.7]
  104104074: DNA polymerase I B, chloroplastic/mitochondrial-like [K02335; EC 2.7.7.7]
  104092979: ATP-dependent DNA helicase homolog RECG, chloroplastic isoform X1 [K03655; EC 5.6.2.4]
  104106887: double-strand break repair protein MRE11 isoform X1 [K10865]
  104120026: nijmegen breakage syndrome 1 protein isoform X1 [K10867]
  104114108: serine/threonine-protein kinase ATM isoform X1 [K04728; EC 2.7.11.1]
  104117807: BRCA1-associated RING domain protein 1-like [K10683]
  104095287: BRCA1-associated RING domain protein 1 [K10683]
  104100008: protein BREAST CANCER SUSCEPTIBILITY 1 homolog [K10683]
  104116984: Fanconi anemia group J protein homolog [K15362; EC 5.6.2.3]
  104108801: BRCT domain-containing protein At4g02110-like isoform X1 [K10728]
  104099658: DNA topoisomerase 2-binding protein 1 [K10728]
  104108747: BRCT domain-containing protein At4g02110-like isoform X1 [K10728]
  104088300: uncharacterized protein LOC104088300 [K20776]
  104109120: uncharacterized protein LOC104109120 isoform X1 [K20776]
  104102240: BRCA1-A complex subunit BRE [K12173]
  104119253: uncharacterized protein LOC104119253 [K11864; EC 3.4.19.-]
  104091081: protein BREAST CANCER SUSCEPTIBILITY 2 homolog B-like isoform X1 [K08775]
  104102256: protein DSS1 HOMOLOG ON CHROMOSOME V-like [K10881]
  104096198: protein DELETION OF SUV3 SUPPRESSOR 1(I)-like [K10881]
  104108817: replication protein A 70 kDa DNA-binding subunit A isoform X1 [K07466]
  104112738: replication protein A 70 kDa DNA-binding subunit A-like [K07466]
  104091413: replication protein A 70 kDa DNA-binding subunit B [K07466]
  104086778: replication protein A 32 kDa subunit B-like isoform X1 [K10739]
  104100873: replication protein A 32 kDa subunit A-like [K10739]
  104089408: replication protein A 14 kDa subunit B-like [K10740]
  104085126: replication protein A 14 kDa subunit B-like [K10740]
  104105092: DNA repair protein RAD51 homolog [K04482]
  104116714: DNA repair protein RAD51 homolog 2 isoform X1 [K10869]
  104092678: DNA repair protein RAD51 homolog 3 isoform X1 [K10870]
  104090592: DNA repair protein RAD51 homolog 4 isoform X1 [K10871]
  104089066: DNA repair protein XRCC2 homolog isoform X1 [K10879]
  104099056: DNA repair protein XRCC3 homolog isoform X2 [K10880]
  104111183: SNF2 domain-containing protein CLASSY 4 isoform X2 [K10875; EC 5.6.2.-]
  104111275: protein CHROMATIN REMODELING 35 isoform X2 [K10875; EC 5.6.2.-]
  104089630: protein CHROMATIN REMODELING 25 [K10875; EC 5.6.2.-]
  104090879: SNF2 domain-containing protein CLASSY 1-like [K10875; EC 5.6.2.-]
  104089413: DNA polymerase delta catalytic subunit [K02327; EC 2.7.7.7]
  104110908: DNA polymerase delta small subunit isoform X1 [K02328]
  104120725: uncharacterized protein LOC104120725 isoform X1 [K03504]
  104102128: uncharacterized protein LOC104102128 [K03505]
  104101704: uncharacterized protein LOC104101704 [K03505]
  104095803: ATP-dependent DNA helicase Q-like 4A isoform X1 [K10901; EC 5.6.2.4]
  104104000: ATP-dependent DNA helicase Q-like 3 isoform X1 [K10901; EC 5.6.2.4]
  104113552: DNA topoisomerase 3-alpha isoform X1 [K03165; EC 5.6.2.1]
  104111577: DNA topoisomerase 3-beta isoform X1 [K03165; EC 5.6.2.1]
  104120677: crossover junction endonuclease MUS81 [K08991; EC 3.1.22.-]
  104096621: crossover junction endonuclease EME1B-like isoform X1 [K10882; EC 3.1.22.-]
